FMN biosynthesis in Saccharolobus shibatae

Class: Cofactor biosynthesis. Proteins placed by automatic annotation (unreviewed entries).

Sub-pathway: FMN from riboflavin (CTP route)
Step 1 of 1: CTP-dependent riboflavin kinase (EC 2.7.1.161). Genes: ribK (J5U22_02562, A0A8F5GXA8)
  riboflavin + CTP = CDP + FMN + H(+) [RHEA:25021]
